Alpha-ribazole biosynthesis in Kribbella pratensis

Class: Nucleoside biosynthesis. Proteins placed by automatic annotation (unreviewed entries).

Sub-pathway: alpha-ribazole from 5,6-dimethylbenzimidazole
Step 1 of 2: nicotinate-nucleotide--dimethylbenzimidazole phosphoribosyltransferase (EC 2.4.2.21). Genes: cobT (EV653_1443, A0A4V6Q9I1)
  5,6-dimethylbenzimidazole + nicotinate beta-D-ribonucleotide = alpha-ribazole 5'-phosphate + nicotinate + H(+) [RHEA:11196]
